Organism: Acerihabitans arboris. Proteins placed by automatic annotation (unreviewed entries).

Sub-pathway: D-alanine from L-alanine
Step 1 of 1: alanine racemase (EC 5.1.1.1). Genes: alr (GRH90_20755, A0A845SQE5)
  L-alanine = D-alanine [RHEA:20249]

Pathway: D-alanine biosynthesis (amino-acid biosynthesis) in Acerihabitans arboris.
